L-proline degradation into L-glutamate in Halobaculum gomorrense

Class: Amino-acid degradation. Proteins placed by automatic annotation (unreviewed entries).

Sub-pathway: L-glutamate from L-proline
Step 1 of 2: proline dehydrogenase (EC 1.5.5.2). Genes: SAMN05443636_0459 (A0A1M5KCT6)
  L-proline + a quinone = (S)-1-pyrroline-5-carboxylate + a quinol + H(+) [RHEA:23784]
